Organism: Nitrincola iocasae. Proteins placed by automatic annotation (unreviewed entries).

Sub-pathway: precorrin-2 from uroporphyrinogen III
Step 1 of 1: uroporphyrinogen-III C-methyltransferase (EC 2.1.1.107); precorrin-2 dehydrogenase (EC 1.3.1.76); sirohydrochlorin ferrochelatase (EC 4.99.1.4). Genes: cobA (F5I99_10595, A0A5J6LE10)
  uroporphyrinogen III + 2 S-adenosyl-L-methionine = precorrin-2 + 2 S-adenosyl-L-homocysteine + H(+) [RHEA:32459]
  precorrin-2 + NAD(+) = sirohydrochlorin + NADH + 2 H(+) [RHEA:15613]
  siroheme + 2 H(+) = sirohydrochlorin + Fe(2+) [RHEA:24360]

Not placed at a step:
Other members. Genes: cobA (F5I99_10665, A0A5J6LEX4)

Pathway: siroheme biosynthesis (porphyrin-containing compound metabolism) in Nitrincola iocasae.
